Organism: Zhouia spongiae HN-Y44, genome GCF_022760175.1 (Bacteroidota); 3 of 9 orthologous groups of one pathway present.

- UbiA, 4-hydroxybenzoate polyprenyltransferase (COG0382; EC 2.5.1.39): MQE36_RS07310 (WP_242938510.1, 301 aa)
- UbiH, 2-polyprenyl-6-methoxyphenol hydroxylase (COG0654; EC 1.14.13.240): MQE36_RS01350 (WP_242937412.1, 452 aa)
- UbiG, 2-polyprenyl-6-hydroxyphenol methylase (COG2227; EC 2.1.1.222): MQE36_RS05080 (WP_242938091.1, 279 aa), MQE36_RS08520 (WP_242938732.1, 174 aa), MQE36_RS10055 (WP_242935847.1, 193 aa), MQE36_RS16095 (WP_242936994.1, 213 aa)
Not found in this genome: UbiC (COG3161), UbiD (COG0043), UbiX (COG0163), AarF (COG0661), COQ7 (COG2941), COQ4 (COG5031)

Pathway or system: Ubiquinone biosynthesis.
